B3gnt5
Organism: Mus musculus (translated from human by orthology)
Evidence: text mining, prediction, high-throughput screens or automatic expansion of pathway diagrams; not curated as such by hand
Identifier: Q8BGY6
Protein name: Lactosylceramide 1,3-N-acetyl-beta-D-glucosaminyltransferase

Text-mined or predicted regulation:
Foxa1 (Hepatocyte nuclear factor 3-alpha) regulates transcription of B3gnt5 [PAZAR, DoRothEA confidence D; PMID 21572391]
Transcription factors without a cited paper, each regulates transcription of B3gnt5: Cebpa, Egr1, Esr1, Fos, Gata2, Gata3, Hnf4a, Stat1, Tfap2c, Znf263 [PAZAR, DoRothEA confidence D]; Ets1 [ARACNe-GTEx, PAZAR, DoRothEA confidence D]; Hmgn3, Tcf4, Znf24 [ReMap, DoRothEA confidence D]; Irf4, Mef2a, Nfkb1, Spi1, Yy1 [ENCODE-distal]